MapMan bin: Solute transport > channels > VIC superfamily > voltage-gated calcium cation channel (TPC)
Species: Tarenaya hassleriana
Database: MapMan bin assignment (PLAZA 5.0)
Identifier: 24.3.2.1
Parent bin: Solute transport > channels > VIC superfamily

Genes assigned to this bin (2):
- THA.LOC104801172
- THA.LOC104826033
